MapMan bin: Protein biosynthesis > ribosome biogenesis > small ribosomal subunit (SSU) > SSU proteome > component RPS6
Species: Fragaria vesca
Database: MapMan bin assignment (PLAZA 5.0)
Identifier: 17.1.3.1.7
Parent bin: Protein biosynthesis > ribosome biogenesis > small ribosomal subunit (SSU) > SSU proteome

Genes assigned to this bin (2):
- FvH4_1g20340
- FvH4_5g36790
